L-leucine biosynthesis in Flavobacterium silvisoli

Class: Amino-acid biosynthesis. Proteins placed by automatic annotation (unreviewed entries).

Sub-pathway: L-leucine from 3-methyl-2-oxobutanoate
Step 4 of 4: branched-chain-amino-acid transaminase (EC 2.6.1.42). Genes: EZL74_09775 (A0A4Q9YV10)
  L-isoleucine + 2-oxoglutarate = (S)-3-methyl-2-oxopentanoate + L-glutamate [RHEA:24801]
  L-leucine + 2-oxoglutarate = 4-methyl-2-oxopentanoate + L-glutamate [RHEA:18321]
  L-valine + 2-oxoglutarate = 3-methyl-2-oxobutanoate + L-glutamate [RHEA:24813]
Step 4 of 4: branched-chain-amino-acid transaminase (EC 2.6.1.42). Genes: EZL74_12070 (A0A4Q9YPY6)
  L-isoleucine + 2-oxoglutarate = (S)-3-methyl-2-oxopentanoate + L-glutamate [RHEA:24801]
  L-valine + 2-oxoglutarate = 3-methyl-2-oxobutanoate + L-glutamate [RHEA:24813]
  L-leucine + 2-oxoglutarate = 4-methyl-2-oxopentanoate + L-glutamate [RHEA:18321]
